MapMan bin: DNA damage response > interstrand crosslink (ICL) repair
Species: Vaccinium macrocarpon
Database: MapMan bin assignment (PLAZA 5.0)
Identifier: 14.8
Parent bin: DNA damage response
Child terms with annotated genes: DNA damage response > interstrand crosslink (ICL) repair > repair factor (SNM) (1); DNA damage response > interstrand crosslink (ICL) repair > dsDNA helicase (FANCJ) (1)

DNA damage response > interstrand crosslink (ICL) repair > repair factor (SNM) (1):
- vmacro18401

DNA damage response > interstrand crosslink (ICL) repair > dsDNA helicase (FANCJ) (1):
- vmacro21795
